Organism: Leiothrix lutea. Proteins placed by automatic annotation (unreviewed entries).

Member: prostaglandin-E synthase (EC 5.3.99.3). Genes: Ptges2 (LEILUT_R04551, A0A7L1ZP86)
  prostaglandin H2 = prostaglandin E2 [RHEA:12893]
  prostaglandin H2 = (12S)-hydroxy-(5Z,8E,10E)-heptadecatrienoate + malonaldehyde [RHEA:48644]
Member. Genes: Ptgs1 (LEILUT_R02100, A0A7L1ZZD2)
  (9Z,12Z)-octadecadienoate + AH2 + O2 = (13S)-hydroxy-(9Z,11E)-octadecadienoate + A + H2O [RHEA:75451]
  (9Z,12Z)-octadecadienoate + AH2 + O2 = (13R)-hydroxy-(9Z,11E)-octadecadienoate + A + H2O [RHEA:75455]
  (9Z,12Z)-octadecadienoate + AH2 + O2 = (9R)-hydroxy-(10E,12Z)-octadecadienoate + A + H2O [RHEA:75447]
  (9Z,12Z)-octadecadienoate + AH2 + O2 = (9S)-hydroxy-(10E,12Z)-octadecadienoate + A + H2O [RHEA:75459]

Pathway: prostaglandin biosynthesis (lipid metabolism) in Leiothrix lutea.
